# miR-369 (seed AUAAUAC)

Organism: Pan troglodytes
Source: TargetScanHuman 8.0
Method: default predictions from seed matches in 3' UTRs; a lower score predicts stronger repression; sites lie in this species' sequence aligned to the human 3' UTR, and genes are matched by the human symbol

Members: ptr-miR-369 AAUAAUACAUGGUUGAUCUUU

Cumulative weighted context++ score -0.4 or lower (5):
CEBPB, COA8, OCIAD1, PNRC1, ZEB2

Score from -0.4 to -0.2 (51):
WDR20, COQ10B, HSPH1, RANBP9, TLE4, LTBP1, TMEFF2, ELOVL7, HAO1, NOG, FBXL3, KIF20A, PHACTR3, HOMER1, HES1, DESI1, CFL2, UBE2E2, CEBPA, PAXIP1, PRKAB2, PGRMC1, TRAPPC8, C11orf58, CHIC2,
FEZF1, NR2F2, CAPZA2, H3-3B, FAM135A, RAB10, ARL2BP, EYA1, LMO7, CNBP, CRK, FYN, SEC23A, CCNG2, DCTN6, VEGFC, SLC35F5, KTN1, RC3H1, RNF11, SCOC, CBX4, BIRC3, RASSF8, ARID2,
RCAN1

Score weaker than -0.2, or not scored (553):
ABAT, ABCA1, ABCE1, ABCG1, ABR, AC012215.1, ACTC1, ACTN4, ACVR2B, ADAM10, ADAMTS3, ADCY5, ADGRA2, ADGRL2, ADNP, AEBP2, AFAP1L2, AFF1, AFF3, AFF4, AFG3L2, AGFG2, AGPAT3, AMD1, AMER2,
AMFR, ANKRD40, ANTXR2, ANXA4, AP2A1, AP5M1, APBB2, APP, ARFGEF3, ARHGAP20, ARHGAP5, ARHGAP6, ARHGEF26, ARHGEF40, ARID4A, ATAD5, ATF2, ATMIN, ATP8B2, B3GNT1, BACE1, BAZ2B, BHLHE40, BICD2, BMP2,
BMPER, BMPR2, BNC2, BSDC1, C14orf28, C16orf72, C17orf85, C7orf41, CA5B, CACNA1C, CAND1, CAPZA1, CASR, CBL, CCDC93, CCL22, CCNL1, CD2AP, CD47, CDC42BPG, CDC73, CDH2, CDH20, CDH6, CDK14,
CDK19, CDYL2, CELF2, CEP350, CEP41, CEP85L, CHD6, CHD7, CHL1, CHMP5, CHRM2, CHSY1, CKAP2L, CLIC4, CLIP4, CNKSR3, CNOT2, CNOT6, CNOT7, CNOT8, CNTN4, COG3, CREB1, CREBRF, CRNKL1,
CRTAP, CRTC2, CSMD2, CSRNP3, CYFIP1, CYP26B1, DCLK1, DCP2, DENND4A, DENND5A, DIAPH2, DIP2C, DLG3, DMD, DMXL1, DNAJB14, DNAJB5, DNAJC6, DOK6, DR1, DSEL, DSG3, DYRK1A, DZIP1L, E2F7,
EBF1, ECE1, EDAR, EFNA5, EFNB2, EGLN1, EGR2, EIF2S2, EIF3A, ELAC2, EP300, EPB41, EPHA8, EPS8L2, ESRP1, ETV3, ETV5, ETV6, FABP2, FAF2, FAM107B, FAM216A, FLJ20373, FLRT3, FLT1,
FNIP1, FNIP2, FOXD3, FOXG1, FOXO1, FREM1, FRMD5, FZD5, FZD8, G2E3, GABPA, GABPB2, GABRB3, GAS7, GBX2, GFRA2, GIT2, GJC1, GLG1, GOLM2, GOPC, GPR27, GPR50, GPRIN3, GRAMD1B,
GREM1, GRIA1, GRIN2A, GSE1, GSK3B, GTPBP1, GTPBP10, HAPLN1, HCFC1, HCN1, HECTD1, HEG1, HEY2, HGF, HIPK2, HK1, HLF, HOXA11, HOXB3, HOXD11, HSPA4, HSPE1-MOB4, HUNK, ICK, ID4,
IGSF10, IKBKB, IL10, IL1RAPL1, IL7R, ING1, INHBB, INO80D, IPO5, IQSEC2, IRAG1, IREB2, JCAD, JMJD1C, JMY, KCMF1, KCNJ3, KCNK12, KCNN3, KDM7A, KDR, KIAA0087, KIAA1199, KIRREL1, KLF3,
KLF7, KLF8, KLHL3, KMT2A, LARP1, LARP4B, LCA5, LCOR, LDLRAD4, LIMK1, LIN7A, LPPR4, LRCH2, LRP1, LRP1B, LRRC15, LSAMP, LYSMD3, MAL2, MAP2, MAP2K6, MAPK1IP1L, MARCHF9, MBD5, MBNL1,
MBNL2, MBTD1, MCFD2, MDFIC, MED12L, MED13, MEF2D, MEIS1, MEX3A, MFAP3L, MFN1, MGAT3, MGAT4A, MINDY2, MLK4, MMP16, MOB4, MON2, MRTFB, MSI2, MSL2, MSX1, MYLK, MYLK4, MYO10,
MYO9A, NBR1, NCK1, NCKAP1, NCOA2, NCOA3, NF1, NFIA, NFIB, NFIX, NFKBIZ, NFYB, NHLRC2, NIPBL, NKAIN2, NKD1, NPTX1, NPTX2, NPY1R, NR6A1, NRDE2, NRG2, NTN1, NUAK1, NUMBL,
NUP37, OCRL, ONECUT2, OPA1, OSBP, OSTM1, OXR1, P2RY1, PAPOLA, PAPPA, PAPPA2, PAQR3, PARP8, PAX6, PCDH10, PCDH19, PCDHA1, PCDHA10, PCDHA11, PCDHA12, PCDHA13, PCDHA2, PCDHA3, PCDHA4, PCDHA5,
PCDHA6, PCDHA7, PCDHA8, PCDHA9, PCDHAC1, PCDHAC2, PCGF3, PDE3A, PDE3B, PDE4A, PDE4D, PDE7A, PDE7B, PDE8B, PDPK1, PDZD8, PELI1, PHACTR2, PHF21A, PHRF1, PI4KB, PIANP, PIK3CA, PIKFYVE, PITPNC1,
PLCE1, PLCG1, PLD5, PLEKHM3, PLPP3, PLXNA4, PLXNC1, PMPCB, POP1, POU4F1, PPARGC1B, PPM1A, PPP1R12A, PPP1R3F, PPP1R9A, PPP2R2C, PPTC7, PRIMA1, PRKCA, PRKG1, PROK2, PRRC2C, PTEN, PTPN11, PTPN12,
PTPN21, PTPRG, PURG, QKI, RAB1A, RAB2A, RAB3GAP2, RAB4A, RAB5B, RABGAP1L, RAI1, RAPGEF2, RASA2, RBFOX2, RBFOX3, RBM27, RBM33, RBMS1, RBPJ, RECK, RELCH, RER1, RFX4, RGS7BP, RIC1,
RIPOR2, RNF13, RNF214, RNF38, RNF44, RORA, RORB, RSBN1, RYBP, SAP30, SATB1, SCAF4, SCN1A, SCN2B, SCN3B, SCN5A, SCYL2, SEC62, SEC63, SEMA3A, SEMA3D, SEMA5A, SEPHS1, SETD1B, SETD2,
SEZ6, SF1, SHANK3, SHISA6, SHOC2, SKI, SLC24A2, SLC25A16, SLC30A1, SLC6A1, SLC6A11, SLC6A17, SLC6A5, SLIT3, SLK, SLTM, SMAD6, SMARCA1, SMG1, SNTB1, SNTB2, SNX1, SNX17, SNX29, SOX1,
SOX4, SP3, SPAG7, SPAG9, SPPL2A, SPPL3, SPRED1, SRCIN1, SRPK2, SRSF7, ST3GAL3, ST8SIA2, STK38L, STOX2, STRN, STX17, STXBP5, STYX, SUN2, TACC1, TAF4B, TAFA2, TANC1, TAOK1, TBC1D9,
TBX4, TCAIM, TCF12, TCF4, TEAD3, TECPR2, TENM1, TET3, TGFA, TGFBR1, TIMP2, TLN1, TLN2, TLX3, TMEM108, TMEM38B, TMEM65, TMX4, TNRC6A, TNRC6B, TRPM3, TRPM7, TRPV3, TSC22D2, TSPOAP1,
TTBK2, TTLL7, TUBB, TULP4, TUT4, TXNDC5, UBA6, UBAP1, UBE2E3, UBE2H, UBE2J1, UBN2, UGCG, UNC5D, UST, UVRAG, VAMP2, VCPIP1, VSNL1, VWC2, WBP4, WNT2B, WNT3, WRN, XKR8,
XPOT, YAF2, YOD1, YTHDF3, ZBTB38, ZBTB43, ZC3H7B, ZCCHC14, ZCCHC24, ZDHHC17, ZDHHC5, ZDHHC9, ZEB1, ZER1, ZFAND4, ZFAND5, ZFAND6, ZFHX4, ZNF281, ZNF395, ZNF423, ZNF436, ZNF516, ZNF521, ZNF566,
ZNF697, ZNF81, ZZZ3
